DNA replication in Bathycoccus prasinos

Class: Genetic information processing. Proteins placed by automatic annotation (unreviewed entries).

Member: ribonucleoside-diphosphate reductase (EC 1.17.4.1). Genes: Bathy01g00140 (K8E950)
  a 2'-deoxyribonucleoside 5'-diphosphate + [thioredoxin]-disulfide + H2O = a ribonucleoside 5'-diphosphate + [thioredoxin]-dithiol [RHEA:23252]
